A KEGG organism pathway
Organism: Nocardioides lacus (Prokaryotes > Bacteria > Actinomycetota > Nocardioides)
The steps and any description are KEGG's general ones. This genome's genes are matched to them by orthology.
Only part of this genome's gene assignments is listed here.

[Reactions]
- 2-Dehydro-3-deoxy-D-arabino-heptonate 7-phosphate => 3-Dehydroquinate. 2-Dehydro-3-deoxy-D-arabino-heptonate 7-phosphate <=> 3-Dehydroquinate + Orthophosphate (R03083, EC 4.2.3.4). Catalysed by 3-dehydroquinate synthase: aroB (P5P86_10715).
- Shikimate 3-phosphate <=> 5-O-(1-Carboxyvinyl)-3-phosphoshikimate. Phosphoenolpyruvate + Shikimate 3-phosphate <=> Orthophosphate + 5-O-(1-Carboxyvinyl)-3-phosphoshikimate (R03460, EC 2.5.1.19). Catalysed by 3-phosphoshikimate 1-carboxyvinyltransferase: aroA (P5P86_15260).
- 5-O-(1-Carboxyvinyl)-3-phosphoshikimate => Chorismate. 5-O-(1-Carboxyvinyl)-3-phosphoshikimate <=> Chorismate + Orthophosphate (R01714, EC 4.2.3.5). Catalysed by chorismate synthase: aroC (P5P86_10705).
- Indoleglycerol phosphate <=> L-Tryptophan. L-Serine + Indoleglycerol phosphate <=> L-Tryptophan + D-Glyceraldehyde 3-phosphate + H2O (R02722, EC 4.2.1.20). Catalysed by tryptophan synthase alpha chain: trpA (P5P86_08705).
- Indoleglycerol phosphate <=> Indole. Indoleglycerol phosphate <=> Indole + D-Glyceraldehyde 3-phosphate (R02340, EC 4.2.1.20). Catalysed by tryptophan synthase alpha chain: trpA.
- Indole => L-Tryptophan. L-Serine + Indole <=> L-Tryptophan + H2O (R00674, EC 4.2.1.20). Catalysed by tryptophan synthase alpha chain: trpA.

This pathway is Phenylalanine, tyrosine and tryptophan biosynthesis - Nocardioides lacus.
KEGG pathway nlb00400
Class: Metabolism > Amino acid metabolism
